Organism: Rugamonas rivuli. Proteins placed by automatic annotation (unreviewed entries).

Sub-pathway: D-ribose 5-phosphate from D-ribulose 5-phosphate (non-oxidative stage)
Step 1 of 1: ribose-5-phosphate isomerase (EC 5.3.1.6). Genes: rpiA (GEV01_05420, A0A843S9R6)
  aldehydo-D-ribose 5-phosphate = D-ribulose 5-phosphate [RHEA:14657]

Sub-pathway: D-glyceraldehyde 3-phosphate and beta-D-fructose 6-phosphate from D-ribose 5-phosphate and D-xylulose 5-phosphate (non-oxidative stage)
Step 2 of 3: transaldolase (EC 2.2.1.2). Genes: tal (GEV01_05330, A0A843S9Q4), tal (GEV01_13330, A0A843SJF5)
  D-sedoheptulose 7-phosphate + D-glyceraldehyde 3-phosphate = D-erythrose 4-phosphate + beta-D-fructose 6-phosphate [RHEA:17053]

Sub-pathway: D-ribulose 5-phosphate from D-glucose 6-phosphate (oxidative stage)
Step 1 of 3: glucose-6-phosphate dehydrogenase (NADP(+)) (EC 1.1.1.49); glucose-6-phosphate dehydrogenase [NAD(P)(+)] (EC 1.1.1.363). Genes: zwf (GEV01_05350, A0A843SE43)
  D-glucose 6-phosphate + NADP(+) = 6-phospho-D-glucono-1,5-lactone + NADPH + H(+) [RHEA:15841]

Pathway: pentose phosphate pathway (carbohydrate degradation) in Rugamonas rivuli.
